MapMan bin: Protein modification > ADP-ribosylation
Species: Olea europaea
Database: MapMan bin assignment (PLAZA 5.0)
Identifier: 18.5
Parent bin: Protein modification
Child terms with annotated genes: Protein modification > ADP-ribosylation > protein ADP-ribosyltransferase (PARP) (3); Protein modification > ADP-ribosylation > poly(ADP-ribose) glycohydrolase (PARG) (2)

Protein modification > ADP-ribosylation > protein ADP-ribosyltransferase (PARP) (3):
Oeu002382.1, Oeu032317.1, Oeu046674.1

Protein modification > ADP-ribosylation > poly(ADP-ribose) glycohydrolase (PARG) (2):
- Oeu022914.1
- Oeu050305.2
